Clusters of the STRING functional association network
Organism: Porphyrobacter sanguineus

Mixed, incl. Enzyme binding, and Methyltransferase domain 25: SHN60549.1 (Soluble lytic murein transglycosylase); greB (Transcription elongation factor GreB); SHN60561.1 (Hypothetical protein); rlmN (23S rRNA m(2)A-2503 methyltransferase); SHN60572.1 (Methyltransferase domain-containing protein); SHN60576.1 (MOSC domain-containing protein YiiM)
Mixed, incl. Cytochrome b561, bacterial/Ni-hydrogenase, and Molybdopterin cofactor binding: SHN60595.1 (NAD(P)-dependent dehydrogenase, short-chain alcohol dehydrogenase fami); SHN60599.1 (Thiosulfate reductase cytochrome b subunit); SHN60605.1 (Oxidoreductase molybdopterin binding domain-containing protein); SHN60610.1 (Cyclopropane-fatty-acyl-phospholipid synthase); SHN60616.1 (Hypothetical protein); SHN60623.1 (Hypothetical protein)
L,D-transpeptidase catalytic domain, and TRAM domain: SHN50955.1 (Lipoprotein-anchoring transpeptidase ErfK/SrfK); rimO (SSU ribosomal protein S12P methylthiotransferase); SHN50965.1 (Protein of unknown function); SHN54230.1 (Lipoprotein-anchoring transpeptidase ErfK/SrfK); SHN64792.1 (Outer membrane autotransporter barrel domain-containing protein)
Mixed, incl. EamA domain, and Post-translational protein modification: SHN48413.1 (Entericidin B); SHN48415.1 (EamA-like transporter family protein); SHN48417.1 (Hypothetical protein); SHN48421.1 (EamA-like transporter family protein); SHN51138.1 (Hypothetical protein); SHN51146.1 (Protein of unknown function); SHN51155.1 (Protein of unknown function); SHN51165.1 (Peptidoglycan/LPS O-acetylase OafA/YrhL, contains acyltransferase and ); SHN56191.1 (Protein of unknown function); SHN58294.1 (Hypothetical protein); SHN58299.1 (50S ribosomal protein L16 3-hydroxylase); SHN60531.1 (Hypothetical protein); SHN61380.1 (S-adenosylmethionine uptake transporter)
EamA domain, and Response to toxic substance: SHN48413.1 (Entericidin B); SHN48415.1 (EamA-like transporter family protein); SHN48417.1 (Hypothetical protein); SHN48421.1 (EamA-like transporter family protein); SHN61380.1 (S-adenosylmethionine uptake transporter)
Mixed, incl. O-Antigen nucleotide sugar biosynthesis, and Polysaccharide transport: glmS (Glutamine--fructose-6-phosphate transaminase); SHN51261.1 (UDP-glucose dehydrogenase); glmU (UDP-N-acetylglucosamine pyrophosphorylase); SHN55994.1 (Hypothetical protein); SHN56061.1 (Sugar transferase involved in LPS biosynthesis (colanic, teichoic acid); SHN56829.1 (Inositol monophosphatase family protein); SHN56836.1 (Oligosaccharide biosynthesis protein Alg14 like); SHN56841.1 (UDP-N-acetylglucosamine transferase subunit ALG13); SHN56846.1 (UDP-N-acetyl-D-mannosaminuronic acid dehydrogenase); SHN56853.1 (UDP-N-acetylglucosamine 2-epimerase (non-hydrolysing)); SHN56864.1 (Hypothetical protein); SHN59991.1 (Divinylchlorophyllide 8-vinylreductase); SHN59998.1 (Uncharacterized membrane protein YfcA); glmM (Phosphoglucosamine mutase); SHN61621.1 (Mannose-6-phosphate isomerase); SHN61627.1 (Mannose-1-phosphate guanylyltransferase / mannose-6-phosphate isomeras); SHN62288.1 (Phytanoyl-CoA dioxygenase (PhyH)); SHN62294.1 (UDP-glucuronate 4-epimerase); SHN62622.1 (Phosphomannomutase); SHN64279.1 (UDP-glucose pyrophosphorylase); SHN64897.1 (dTDP-glucose 4,6-dehydratase); SHN64900.1 (dTDP-4-dehydrorhamnose reductase); SHN64904.1 (dTDP-4-dehydrorhamnose 3,5-epimerase); SHN64910.1 (Glucose-1-phosphate thymidylyltransferase); SHN64913.1 (Glycosyl transferases group 1); SHN64915.1 (Hypothetical protein); SHN64920.1 (Glycosyltransferase, GT2 family); SHN64924.1 (Hypothetical protein); SHN64930.1 (Methyltransferase domain-containing protein); SHN64935.1 (Capsular polysaccharide transport system permease protein); SHN64938.1 (Capsular polysaccharide transport system permease protein); SHN64945.1 (Capsular polysaccharide transport system ATP-binding protein); SHN64949.1 (Phytanoyl-CoA dioxygenase (PhyH)); SHN64953.1 (Glycosyltransferase, GT2 family); SHN64957.1 (Putative transposase); SHN64963.1 (Putative transposase); SHN64971.1 (Glycosyltransferase, GT2 family); SHN64976.1 (Polysaccharide export outer membrane protein); SHN64983.1 (Capsular polysaccharide export protein); SHN65027.1 (Phosphoglycerol transferase MdoB); SHN65035.1 (Capsular polysaccharide export protein)
Mixed, incl. O-Antigen nucleotide sugar biosynthesis, and Polysaccharide transport: glmS (Glutamine--fructose-6-phosphate transaminase); SHN51261.1 (UDP-glucose dehydrogenase); glmU (UDP-N-acetylglucosamine pyrophosphorylase); SHN55994.1 (Hypothetical protein); SHN56061.1 (Sugar transferase involved in LPS biosynthesis (colanic, teichoic acid); SHN56829.1 (Inositol monophosphatase family protein); SHN56836.1 (Oligosaccharide biosynthesis protein Alg14 like); SHN56841.1 (UDP-N-acetylglucosamine transferase subunit ALG13); SHN56846.1 (UDP-N-acetyl-D-mannosaminuronic acid dehydrogenase); SHN56853.1 (UDP-N-acetylglucosamine 2-epimerase (non-hydrolysing)); SHN56864.1 (Hypothetical protein); SHN59991.1 (Divinylchlorophyllide 8-vinylreductase); SHN59998.1 (Uncharacterized membrane protein YfcA); glmM (Phosphoglucosamine mutase); SHN61621.1 (Mannose-6-phosphate isomerase); SHN61627.1 (Mannose-1-phosphate guanylyltransferase / mannose-6-phosphate isomeras); SHN62288.1 (Phytanoyl-CoA dioxygenase (PhyH)); SHN62294.1 (UDP-glucuronate 4-epimerase); SHN62622.1 (Phosphomannomutase); SHN64279.1 (UDP-glucose pyrophosphorylase); SHN64897.1 (dTDP-glucose 4,6-dehydratase); SHN64900.1 (dTDP-4-dehydrorhamnose reductase); SHN64904.1 (dTDP-4-dehydrorhamnose 3,5-epimerase); SHN64910.1 (Glucose-1-phosphate thymidylyltransferase); SHN64913.1 (Glycosyl transferases group 1); SHN64915.1 (Hypothetical protein); SHN64920.1 (Glycosyltransferase, GT2 family); SHN64935.1 (Capsular polysaccharide transport system permease protein); SHN64938.1 (Capsular polysaccharide transport system permease protein); SHN64945.1 (Capsular polysaccharide transport system ATP-binding protein); SHN64953.1 (Glycosyltransferase, GT2 family); SHN64971.1 (Glycosyltransferase, GT2 family); SHN64976.1 (Polysaccharide export outer membrane protein); SHN64983.1 (Capsular polysaccharide export protein); SHN65027.1 (Phosphoglycerol transferase MdoB); SHN65035.1 (Capsular polysaccharide export protein)
Mixed, incl. O-Antigen nucleotide sugar biosynthesis, and Polysaccharide transport: glmS (Glutamine--fructose-6-phosphate transaminase); SHN51261.1 (UDP-glucose dehydrogenase); glmU (UDP-N-acetylglucosamine pyrophosphorylase); SHN55994.1 (Hypothetical protein); SHN56061.1 (Sugar transferase involved in LPS biosynthesis (colanic, teichoic acid); SHN59991.1 (Divinylchlorophyllide 8-vinylreductase); SHN59998.1 (Uncharacterized membrane protein YfcA); glmM (Phosphoglucosamine mutase); SHN61621.1 (Mannose-6-phosphate isomerase); SHN61627.1 (Mannose-1-phosphate guanylyltransferase / mannose-6-phosphate isomeras); SHN62288.1 (Phytanoyl-CoA dioxygenase (PhyH)); SHN62294.1 (UDP-glucuronate 4-epimerase); SHN62622.1 (Phosphomannomutase); SHN64279.1 (UDP-glucose pyrophosphorylase); SHN64897.1 (dTDP-glucose 4,6-dehydratase); SHN64900.1 (dTDP-4-dehydrorhamnose reductase); SHN64904.1 (dTDP-4-dehydrorhamnose 3,5-epimerase); SHN64910.1 (Glucose-1-phosphate thymidylyltransferase); SHN64913.1 (Glycosyl transferases group 1); SHN64915.1 (Hypothetical protein); SHN64920.1 (Glycosyltransferase, GT2 family); SHN64935.1 (Capsular polysaccharide transport system permease protein); SHN64938.1 (Capsular polysaccharide transport system permease protein); SHN64945.1 (Capsular polysaccharide transport system ATP-binding protein); SHN64953.1 (Glycosyltransferase, GT2 family); SHN64971.1 (Glycosyltransferase, GT2 family); SHN64976.1 (Polysaccharide export outer membrane protein); SHN64983.1 (Capsular polysaccharide export protein); SHN65027.1 (Phosphoglycerol transferase MdoB); SHN65035.1 (Capsular polysaccharide export protein)
O-Antigen nucleotide sugar biosynthesis, and Glycosyl transferase family 2: glmS (Glutamine--fructose-6-phosphate transaminase); SHN51261.1 (UDP-glucose dehydrogenase); glmU (UDP-N-acetylglucosamine pyrophosphorylase); SHN55994.1 (Hypothetical protein); SHN56061.1 (Sugar transferase involved in LPS biosynthesis (colanic, teichoic acid); glmM (Phosphoglucosamine mutase); SHN61621.1 (Mannose-6-phosphate isomerase); SHN61627.1 (Mannose-1-phosphate guanylyltransferase / mannose-6-phosphate isomeras); SHN62294.1 (UDP-glucuronate 4-epimerase); SHN62622.1 (Phosphomannomutase); SHN64279.1 (UDP-glucose pyrophosphorylase); SHN64897.1 (dTDP-glucose 4,6-dehydratase); SHN64900.1 (dTDP-4-dehydrorhamnose reductase); SHN64904.1 (dTDP-4-dehydrorhamnose 3,5-epimerase); SHN64910.1 (Glucose-1-phosphate thymidylyltransferase); SHN64920.1 (Glycosyltransferase, GT2 family); SHN64953.1 (Glycosyltransferase, GT2 family); SHN64971.1 (Glycosyltransferase, GT2 family)
Polyketide sugar unit biosynthesis, and Glycosyl transferase family 2: SHN51261.1 (UDP-glucose dehydrogenase); SHN55994.1 (Hypothetical protein); SHN56061.1 (Sugar transferase involved in LPS biosynthesis (colanic, teichoic acid); SHN62294.1 (UDP-glucuronate 4-epimerase); SHN64897.1 (dTDP-glucose 4,6-dehydratase); SHN64900.1 (dTDP-4-dehydrorhamnose reductase); SHN64904.1 (dTDP-4-dehydrorhamnose 3,5-epimerase); SHN64910.1 (Glucose-1-phosphate thymidylyltransferase); SHN64920.1 (Glycosyltransferase, GT2 family); SHN64953.1 (Glycosyltransferase, GT2 family); SHN64971.1 (Glycosyltransferase, GT2 family)
Polyketide sugar unit biosynthesis, and UDP binding domain: SHN51261.1 (UDP-glucose dehydrogenase); SHN62294.1 (UDP-glucuronate 4-epimerase); SHN64897.1 (dTDP-glucose 4,6-dehydratase); SHN64900.1 (dTDP-4-dehydrorhamnose reductase); SHN64904.1 (dTDP-4-dehydrorhamnose 3,5-epimerase); SHN64910.1 (Glucose-1-phosphate thymidylyltransferase)
Mixed, incl. Alpha-D-phosphohexomutase, C-terminal, and Nucleotidyl transferase domain: glmS (Glutamine--fructose-6-phosphate transaminase); glmU (UDP-N-acetylglucosamine pyrophosphorylase); glmM (Phosphoglucosamine mutase); SHN61621.1 (Mannose-6-phosphate isomerase); SHN61627.1 (Mannose-1-phosphate guanylyltransferase / mannose-6-phosphate isomeras); SHN62622.1 (Phosphomannomutase); SHN64279.1 (UDP-glucose pyrophosphorylase)
Polysaccharide transport, and Sulfatase, N-terminal: SHN62288.1 (Phytanoyl-CoA dioxygenase (PhyH)); SHN64913.1 (Glycosyl transferases group 1); SHN64915.1 (Hypothetical protein); SHN64935.1 (Capsular polysaccharide transport system permease protein); SHN64938.1 (Capsular polysaccharide transport system permease protein); SHN64945.1 (Capsular polysaccharide transport system ATP-binding protein); SHN64976.1 (Polysaccharide export outer membrane protein); SHN64983.1 (Capsular polysaccharide export protein); SHN65027.1 (Phosphoglycerol transferase MdoB); SHN65035.1 (Capsular polysaccharide export protein)
Polysaccharide transport, and ABC-2 type transporter: SHN64935.1 (Capsular polysaccharide transport system permease protein); SHN64938.1 (Capsular polysaccharide transport system permease protein); SHN64945.1 (Capsular polysaccharide transport system ATP-binding protein); SHN64976.1 (Polysaccharide export outer membrane protein); SHN64983.1 (Capsular polysaccharide export protein)
Glycosylation, and UDP binding domain: SHN56829.1 (Inositol monophosphatase family protein); SHN56836.1 (Oligosaccharide biosynthesis protein Alg14 like); SHN56841.1 (UDP-N-acetylglucosamine transferase subunit ALG13); SHN56846.1 (UDP-N-acetyl-D-mannosaminuronic acid dehydrogenase); SHN56853.1 (UDP-N-acetylglucosamine 2-epimerase (non-hydrolysing))
Mixed, incl. Phytanoyl-CoA dioxygenase-like, and Methyltransferase type 11: SHN64924.1 (Hypothetical protein); SHN64930.1 (Methyltransferase domain-containing protein); SHN64949.1 (Phytanoyl-CoA dioxygenase (PhyH)); SHN64957.1 (Putative transposase); SHN64963.1 (Putative transposase)
Mixed, incl. Cellular polysaccharide biosynthetic process, and Glycoside hydrolase/deacetylase, beta/alpha-barrel: SHN48598.1 (Uncharacterized conserved protein YdiU, UPF0061 family); SHN48602.1 (Pimeloyl-ACP methyl ester carboxylesterase); SHN48604.1 (Glycosyltransferase involved in cell wall bisynthesis); SHN49301.1 (Nitroreductase); SHN49476.1 (Solute carrier family 10 (sodium/bile acid cotransporter), member 7); SHN49489.1 (Two component, sigma54 specific, transcriptional regulator, Fis family); SHN49495.1 (Multi-sensor signal transduction histidine kinase); SHN49501.1 (Sugar transferase, PEP-CTERM system associated/exopolysaccharide biosy); SHN49504.1 (Transcriptional regulator, XRE family); SHN52957.1 (acyl-CoA thioesterase-1); SHN52964.1 (Putative ABC transport system ATP-binding protein); SHN52967.1 (Putative ABC transport system permease protein); SHN53537.1 (Exosortase A system-associated hydrolase 1); SHN53543.1 (Hypothetical protein); SHN53548.1 (Phosphopantetheine attachment site); SHN53552.1 (Acetyltransferase (GNAT) domain-containing protein); SHN53557.1 (acyl-CoA ligase (AMP-forming), exosortase A-associated); SHN53560.1 (Diaminopimelate decarboxylase); SHN53566.1 (Polysaccharide export outer membrane protein); SHN53571.1 (Polysaccharide chain length determinant protein, PEP-CTERM locus subfa); SHN53574.1 (Chromosome partitioning ATPase, Mrp family, contains Fe-S cluster); SHN53577.1 (Uncharacterized protein, PEP-CTERM system associated); SHN53582.1 (Putative secretion ATPase, PEP-CTERM locus subfamily); SHN53589.1 (Polysaccharide deacetylase family protein, PEP-CTERM locus subfamily); SHN53594.1 (FemAB-related protein, PEP-CTERM system-associated); SHN53599.1 (Sugar transferase, PEP-CTERM/EpsH1 system associated); SHN53606.1 (Asparagine synthase (glutamine-hydrolysing)); SHN57459.1 (Probable O-glycosylation ligase, exosortase A-associated); SHN57474.1 (PEP-CTERM/exosortase A-associated glycosyltransferase, Daro_2409 famil); SHN57887.1 (Hypothetical protein); SHN58881.1 (Right handed beta helix region); SHN60435.1 (Glycosyltransferase involved in cell wall bisynthesis); SHN63489.1 (Pimeloyl-ACP methyl ester carboxylesterase); SHN63495.1 (Membrane protein involved in the export of O-antigen and teichoic acid); SHN63500.1 (Acetyltransferase (GNAT) domain-containing protein); SHN63507.1 (NADH-FMN oxidoreductase RutF, flavin reductase (DIM6/NTAB) family)
Mixed, incl. Cellular polysaccharide biosynthetic process, and Glycoside hydrolase/deacetylase, beta/alpha-barrel: SHN48598.1 (Uncharacterized conserved protein YdiU, UPF0061 family); SHN48602.1 (Pimeloyl-ACP methyl ester carboxylesterase); SHN48604.1 (Glycosyltransferase involved in cell wall bisynthesis); SHN49476.1 (Solute carrier family 10 (sodium/bile acid cotransporter), member 7); SHN49489.1 (Two component, sigma54 specific, transcriptional regulator, Fis family); SHN49495.1 (Multi-sensor signal transduction histidine kinase); SHN49501.1 (Sugar transferase, PEP-CTERM system associated/exopolysaccharide biosy); SHN49504.1 (Transcriptional regulator, XRE family); SHN52957.1 (acyl-CoA thioesterase-1); SHN52964.1 (Putative ABC transport system ATP-binding protein); SHN52967.1 (Putative ABC transport system permease protein); SHN53537.1 (Exosortase A system-associated hydrolase 1); SHN53543.1 (Hypothetical protein); SHN53548.1 (Phosphopantetheine attachment site); SHN53552.1 (Acetyltransferase (GNAT) domain-containing protein); SHN53557.1 (acyl-CoA ligase (AMP-forming), exosortase A-associated); SHN53560.1 (Diaminopimelate decarboxylase); SHN53566.1 (Polysaccharide export outer membrane protein); SHN53571.1 (Polysaccharide chain length determinant protein, PEP-CTERM locus subfa); SHN53574.1 (Chromosome partitioning ATPase, Mrp family, contains Fe-S cluster); SHN53577.1 (Uncharacterized protein, PEP-CTERM system associated); SHN53582.1 (Putative secretion ATPase, PEP-CTERM locus subfamily); SHN53589.1 (Polysaccharide deacetylase family protein, PEP-CTERM locus subfamily); SHN53594.1 (FemAB-related protein, PEP-CTERM system-associated); SHN53599.1 (Sugar transferase, PEP-CTERM/EpsH1 system associated); SHN53606.1 (Asparagine synthase (glutamine-hydrolysing)); SHN57459.1 (Probable O-glycosylation ligase, exosortase A-associated); SHN57474.1 (PEP-CTERM/exosortase A-associated glycosyltransferase, Daro_2409 famil); SHN57887.1 (Hypothetical protein); SHN58881.1 (Right handed beta helix region); SHN60435.1 (Glycosyltransferase involved in cell wall bisynthesis)
Mixed, incl. Cellular polysaccharide biosynthetic process, and Glycoside hydrolase/deacetylase, beta/alpha-barrel: SHN49476.1 (Solute carrier family 10 (sodium/bile acid cotransporter), member 7); SHN49489.1 (Two component, sigma54 specific, transcriptional regulator, Fis family); SHN49495.1 (Multi-sensor signal transduction histidine kinase); SHN49501.1 (Sugar transferase, PEP-CTERM system associated/exopolysaccharide biosy); SHN49504.1 (Transcriptional regulator, XRE family); SHN53537.1 (Exosortase A system-associated hydrolase 1); SHN53548.1 (Phosphopantetheine attachment site); SHN53552.1 (Acetyltransferase (GNAT) domain-containing protein); SHN53557.1 (acyl-CoA ligase (AMP-forming), exosortase A-associated); SHN53560.1 (Diaminopimelate decarboxylase); SHN53566.1 (Polysaccharide export outer membrane protein); SHN53571.1 (Polysaccharide chain length determinant protein, PEP-CTERM locus subfa); SHN53574.1 (Chromosome partitioning ATPase, Mrp family, contains Fe-S cluster); SHN53577.1 (Uncharacterized protein, PEP-CTERM system associated); SHN53582.1 (Putative secretion ATPase, PEP-CTERM locus subfamily); SHN53589.1 (Polysaccharide deacetylase family protein, PEP-CTERM locus subfamily); SHN53594.1 (FemAB-related protein, PEP-CTERM system-associated); SHN53599.1 (Sugar transferase, PEP-CTERM/EpsH1 system associated); SHN53606.1 (Asparagine synthase (glutamine-hydrolysing)); SHN57459.1 (Probable O-glycosylation ligase, exosortase A-associated); SHN57474.1 (PEP-CTERM/exosortase A-associated glycosyltransferase, Daro_2409 famil); SHN57887.1 (Hypothetical protein); SHN60435.1 (Glycosyltransferase involved in cell wall bisynthesis)
Mixed, incl. Cellular polysaccharide biosynthetic process, and Ornithine decarboxylase: SHN53537.1 (Exosortase A system-associated hydrolase 1); SHN53548.1 (Phosphopantetheine attachment site); SHN53552.1 (Acetyltransferase (GNAT) domain-containing protein); SHN53557.1 (acyl-CoA ligase (AMP-forming), exosortase A-associated); SHN53560.1 (Diaminopimelate decarboxylase); SHN53566.1 (Polysaccharide export outer membrane protein); SHN53571.1 (Polysaccharide chain length determinant protein, PEP-CTERM locus subfa); SHN53574.1 (Chromosome partitioning ATPase, Mrp family, contains Fe-S cluster); SHN53577.1 (Uncharacterized protein, PEP-CTERM system associated); SHN53582.1 (Putative secretion ATPase, PEP-CTERM locus subfamily); SHN53589.1 (Polysaccharide deacetylase family protein, PEP-CTERM locus subfamily); SHN53594.1 (FemAB-related protein, PEP-CTERM system-associated); SHN53599.1 (Sugar transferase, PEP-CTERM/EpsH1 system associated); SHN53606.1 (Asparagine synthase (glutamine-hydrolysing)); SHN57459.1 (Probable O-glycosylation ligase, exosortase A-associated); SHN57474.1 (PEP-CTERM/exosortase A-associated glycosyltransferase, Daro_2409 famil)
mRNA catabolic process, and RNA helicase, DEAD-box type, Q motif: SHN48372.1 (poly(A) polymerase); rne (RNAse E); hfq (RNA-binding protein Hfq); SHN57953.1 (Superfamily II DNA and RNA helicase); pnp (Polyribonucleotide nucleotidyltransferase)
Cellular polysaccharide biosynthetic process, and Polysaccharide deacetylase: SHN53566.1 (Polysaccharide export outer membrane protein); SHN53571.1 (Polysaccharide chain length determinant protein, PEP-CTERM locus subfa); SHN53574.1 (Chromosome partitioning ATPase, Mrp family, contains Fe-S cluster); SHN53582.1 (Putative secretion ATPase, PEP-CTERM locus subfamily); SHN53589.1 (Polysaccharide deacetylase family protein, PEP-CTERM locus subfamily); SHN53594.1 (FemAB-related protein, PEP-CTERM system-associated); SHN53599.1 (Sugar transferase, PEP-CTERM/EpsH1 system associated)
Mixed, incl. Ornithine decarboxylase, and Serine aminopeptidase, S33: SHN53537.1 (Exosortase A system-associated hydrolase 1); SHN53548.1 (Phosphopantetheine attachment site); SHN53552.1 (Acetyltransferase (GNAT) domain-containing protein); SHN53557.1 (acyl-CoA ligase (AMP-forming), exosortase A-associated); SHN53560.1 (Diaminopimelate decarboxylase)
Mixed, incl. Bacterial sugar transferase, and IrrE N-terminal-like domain: SHN49476.1 (Solute carrier family 10 (sodium/bile acid cotransporter), member 7); SHN49489.1 (Two component, sigma54 specific, transcriptional regulator, Fis family); SHN49495.1 (Multi-sensor signal transduction histidine kinase); SHN49501.1 (Sugar transferase, PEP-CTERM system associated/exopolysaccharide biosy); SHN49504.1 (Transcriptional regulator, XRE family)
Mixed, incl. Nitroreductase, and FMN-binding split barrel: SHN49301.1 (Nitroreductase); SHN63489.1 (Pimeloyl-ACP methyl ester carboxylesterase); SHN63495.1 (Membrane protein involved in the export of O-antigen and teichoic acid); SHN63500.1 (Acetyltransferase (GNAT) domain-containing protein); SHN63507.1 (NADH-FMN oxidoreductase RutF, flavin reductase (DIM6/NTAB) family)
Mixed, incl. Glycosyltransferase Family 4, and Extrinsic component of plasma membrane: SHN48329.1 (Glycosyltransferase involved in cell wall bisynthesis); SHN62222.1 (Protein of unknown function); SHN62234.1 (Hypothetical protein); SHN62238.1 (Putative NAD(P)H quinone oxidoreductase, PIG3 family); SHN62241.1 (UDP-2,3-diacylglucosamine pyrophosphatase LpxH); SHN62244.1 (Glycosyltransferase involved in cell wall bisynthesis)
Mixed, incl. GtrA-like protein, and UbiA prenyltransferase family: SHN49863.1 (4-hydroxybenzoate polyprenyltransferase); SHN49866.1 (Putative flippase GtrA (transmembrane translocase of bactoprenol-linke); SHN49872.1 (FAD/FMN-containing dehydrogenase); SHN49876.1 (Hypothetical protein); SHN49881.1 (Protein of unknown function)
Mixed, incl. Aromatic amino acid family catabolic process, and Tyrosine metabolism: SHN48274.1 (Pterin-4-alpha-carbinolamine dehydratase); SHN49938.1 (Kynurenine formamidase); SHN53054.1 (Hypothetical protein); gpsA (Glycerol-3-phosphate dehydrogenase (NAD(P)+)); SHN53074.1 (Membrane protein involved in the export of O-antigen and teichoic acid); SHN53079.1 (Ca-activated chloride channel family protein); SHN53081.1 (Predicted 5' DNA nuclease, flap endonuclease-1-like, helix-3-turn-heli); SHN53091.1 (Response regulator receiver domain-containing protein); SHN53094.1 (glutaryl-CoA dehydrogenase); SHN53099.1 (Hypothetical protein); SHN53101.1 (Maleylacetoacetate isomerase); SHN53106.1 (Fumarylacetoacetate (FAA) hydrolase); SHN58844.1 (Phenylalanine 4-hydroxylase); SHN61483.1 (4-hydroxyphenylpyruvate dioxygenase); kynU (Kynureninase); kynB (Kynurenine formamidase); SHN64305.1 (Tryptophan 2,3-dioxygenase holoenzyme); SHN64310.1 (Protein of unknown function); SHN64316.1 (Extracellular solute-binding protein, family 5 Middle); SHN64322.1 (PilZ domain-containing protein)
Mixed, incl. Tyrosine metabolism, and Tyrosine metabolic process: SHN48274.1 (Pterin-4-alpha-carbinolamine dehydratase); SHN53054.1 (Hypothetical protein); gpsA (Glycerol-3-phosphate dehydrogenase (NAD(P)+)); SHN53074.1 (Membrane protein involved in the export of O-antigen and teichoic acid); SHN53079.1 (Ca-activated chloride channel family protein); SHN53081.1 (Predicted 5' DNA nuclease, flap endonuclease-1-like, helix-3-turn-heli); SHN53091.1 (Response regulator receiver domain-containing protein); SHN53094.1 (glutaryl-CoA dehydrogenase); SHN53099.1 (Hypothetical protein); SHN53101.1 (Maleylacetoacetate isomerase); SHN53106.1 (Fumarylacetoacetate (FAA) hydrolase); SHN58844.1 (Phenylalanine 4-hydroxylase); SHN61483.1 (4-hydroxyphenylpyruvate dioxygenase)
Mixed, incl. Polysaccharide biosynthesis protein, and glycerol-3-phosphate dehydrogenase complex: SHN53054.1 (Hypothetical protein); gpsA (Glycerol-3-phosphate dehydrogenase (NAD(P)+)); SHN53074.1 (Membrane protein involved in the export of O-antigen and teichoic acid); SHN53079.1 (Ca-activated chloride channel family protein); SHN53081.1 (Predicted 5' DNA nuclease, flap endonuclease-1-like, helix-3-turn-heli)
